# Halalkaliarchaeum desulfuricum AArc-Sl

Carbohydrate-active enzymes of this genome, by CAZy family (locus or protein name [GenBank protein]).
Taxonomy ID: 2055893
Lineage: cellular organisms; Archaea; Methanobacteriati; Methanobacteriota; Stenosarchaea group; Halobacteria; Halobacteriales; Haloferacaceae; Halalkaliarchaeum
Glycoside Hydrolases (GH) in 10 proteins; GlycosylTransferases (GT) in 20 proteins; Carbohydrate-Binding Modules (CBM) in 1 proteins

GH13 (4): AArcSl_2639 (TreS) [AUX10258.1]; AArcSl_1341 [AUX08972.1]; AArcSl_1393 (AmyA) [AUX09024.1]; AArcSl_2638 (Amya2) [AUX10257.1]
GH15 (1): AArcSl_1399 [AUX09030.1]
GH15+GH15 (1): AArcSl_1403 [AUX09034.1]
GH32 (1): AArcSl_0935 (SacA) [AUX08573.1]
GH68 (1): AArcSl_0936 (SacB) [AUX08574.1]
GH77 (1): AArcSl_1404 (MalQ) [AUX09035.1]
GT2 (11): AArcSl_0143 [AUX07799.1]; AArcSl_2127 [AUX09752.1]; AArcSl_0437 [AUX08090.1]; AArcSl_2927 [AUX10538.1]; AArcSl_1529 [AUX09158.1]; AArcSl_2916 [AUX10527.1]; AArcSl_1995 [AUX09620.1]; AArcSl_2926 (fragment) [AUX10537.1]; AArcSl_2615 [AUX10234.1]; AArcSl_2956 [AUX10567.1]; AArcSl_1754 (fragment) [AUX09382.1]
GT4 (6): AArcSl_0541 [AUX08192.1]; AArcSl_3042 [AUX10653.1]; AArcSl_2962 [AUX10573.1]; AArcSl_0533 [AUX08184.1]; AArcSl_0540 [AUX08191.1]; AArcSl_2959 [AUX10570.1]
GT66 (2): AArcSl_1480 (AglB) [AUX09109.1]; AArcSl_2614 (Aglb2) [AUX10233.1]
GT81 (1): AArcSl_1524 (GpgS) [AUX09153.1]
CBM34+GH13 (1): AArcSl_1398 [AUX09029.1]